L-tryptophan degradation via kynurenine pathway in Microvirga brassicacearum

Class: Amino-acid degradation. Proteins placed by automatic annotation (unreviewed entries).

Sub-pathway: L-kynurenine from L-tryptophan
Step 1 of 2: tryptophan 2,3-dioxygenase (EC 1.13.11.11). Genes: kynA (FEZ63_00845, A0A5N3PIB7)
  L-tryptophan + O2 = N-formyl-L-kynurenine [RHEA:24536]
